Organism: Eucalyptus grandis
Source: MapMan bin assignment (MapMan 3, Phytozome 201)

Genes assigned to this bin (6):
- LOC104435890 (methyl-CpG-binding domain-containing protein 2)
- LOC104457040 (methyl-CpG-binding domain-containing protein 4)
- LOC104422493 (methyl-CpG-binding domain-containing protein 5)
- LOC104424406 (methyl-CpG-binding domain-containing protein 13)
- LOC104420642 (methyl-CpG-binding domain-containing protein 9)
- LOC104419900 (uncharacterized LOC104419900)

MapMan bin: RNA > regulation of transcription > Methyl binding domain proteins
Identifier: 27.3.59
Parent bin: RNA > regulation of transcription
